One subsystem of EMBL GEMs Streptomyces turgidiscabies Car8, a genome-scale metabolic model of Streptomyces turgidiscabies Car8: 22 reactions and 30 genes.
The model file names no subsystems; reactions are grouped by the subsystem or pathway that their identifiers have in BiGG, VMH, KEGG or MetaCyc, so a group may be only a fragment of its pathway.

- D-Erythrose 4-phosphate + H2O + Phosphoenolpyruvate → 2-Dehydro-3-deoxy-D-arabino-heptonate 7-phosphate + Phosphate in the cytosol. 3-deoxy-D-arabino-heptulosonate 7-phosphate synthetase (EC 2.5.1.54), encoded by PV735_RS33150.
- 2-Dehydro-3-deoxy-D-arabino-heptonate 7-phosphate → 3-Dehydroquinate + Phosphate in the cytosol. 3-dehydroquinate synthase (EC 4.2.3.4), encoded by aroB.
- 3-Dehydroquinate → 3-Dehydroshikimate + H2O in the cytosol. 3-dehydroquinate dehydratase, irreversible (EC 4.2.1.10), encoded by PV735_RS36195 or aroQ.
- 3-Dehydroshikimate + H+ + Nicotinamide adenine dinucleotide phosphate - reduced ⇌ Nicotinamide adenine dinucleotide phosphate + Shikimate in the cytosol. Shikimate dehydrogenase (EC 1.1.1.282), encoded by WP_044471420.1 or PV735_RS14660.
- ATP + Shikimate → ADP + H+ + Shikimate 5-phosphate in the cytosol. Shikimate kinase (EC 2.7.1.71), encoded by PV735_RS14670.
- Phosphoenolpyruvate + Shikimate 5-phosphate ⇌ 5-O-(1-Carboxyvinyl)-3-phosphoshikimate + Phosphate in the cytosol. 3-phosphoshikimate 1-carboxyvinyltransferase (EC 2.5.1.19), encoded by PV735_RS12915 or aroA or aroA.
- 5-O-(1-Carboxyvinyl)-3-phosphoshikimate → Chorismate + Phosphate in the cytosol. Chorismate synthase (EC 4.2.3.5), encoded by aroC.
- Chorismate + L-Glutamine → Anthranilate + L-Glutamate + H+ + Pyruvate in the cytosol. Anthranilate synthase (EC 4.1.3.27), encoded by PV735_RS14015 or PV735_RS32775 or PV735_RS38285 or (PV735_RS16425 and PV735_RS38285) or (pabB and PV735_RS38285) or (PV735_RS38285 and PV735_RS38290).
- Anthranilate + 5-Phospho-alpha-D-ribose 1-diphosphate → Diphosphate + N-(5-Phospho-D-ribosyl)anthranilate in the cytosol. Anthranilate phosphoribosyltransferase (EC 2.4.2.18), encoded by PV735_RS38285 or trpD.
- N-(5-Phospho-D-ribosyl)anthranilate → 1-(2-Carboxyphenylamino)-1-deoxy-D-ribulose 5-phosphate in the cytosol. Phosphoribosylanthranilate isomerase (irreversible) (EC 5.3.1.24), encoded by priA.
- 1-(2-Carboxyphenylamino)-1-deoxy-D-ribulose 5-phosphate + H+ → C'-(3-Indolyl)-glycerol 3-phosphate + CO2 + H2O in the cytosol. Indole-3-glycerol-phosphate synthase (EC 4.1.1.48), encoded by trpC.
- C'-(3-Indolyl)-glycerol 3-phosphate + L-Serine → Glyceraldehyde 3-phosphate + H2O + L-Tryptophan in the cytosol. Tryptophan synthase (indoleglycerol phosphate) (EC 4.2.1.20), encoded by trpA and trpB.
- C'-(3-Indolyl)-glycerol 3-phosphate → Glyceraldehyde 3-phosphate + Indole in the cytosol. Tryptophan synthase (indoleglycerol phosphate) (EC 4.2.1.20), encoded by trpA and trpB.
- Indole + L-Serine → H2O + L-Tryptophan in the cytosol. Tryptophan synthase (indole) (EC 4.2.1.20), encoded by trpA and trpB.
- 2-Oxoglutarate + L-Phenylalanine ⇌ L-Glutamate + Phenylpyruvate in the cytosol. Phenylalanine transaminase (EC 2.6.1.9), encoded by PV735_RS39780 or PV735_RS00835 or PV735_RS15025 or PV735_RS11530 or PV735_RS24455.
- 2-Oxoglutarate + L-Tyrosine ⇌ 3-(4-Hydroxyphenyl)pyruvate + L-Glutamate in the cytosol. Tyrosine transaminase (EC 2.6.1.1, 2.6.1.5, 2.6.1.57), encoded by PV735_RS39780 or PV735_RS00835 or PV735_RS15025 or PV735_RS24455.
- Chorismate → Prephenate in the cytosol. Chorismate mutase (EC 5.4.99.5), encoded by PV735_RS32635 or PV735_RS33745 or aroH.
- Nicotinamide adenine dinucleotide + Prephenate → 3-(4-Hydroxyphenyl)pyruvate + CO2 + Nicotinamide adenine dinucleotide - reduced in the cytosol. Prephenate dehydrogenase (EC 1.3.1.12), encoded by PV735_RS32635 or PV735_RS12915.
- H+ + Prephenate → CO2 + H2O + Phenylpyruvate in the cytosol. Prephenate dehydratase (EC 4.2.1.91), encoded by pheA.
- Nicotinamide adenine dinucleotide + Quinate ⇌ 3-Dehydroquinate + 2 H+ + Nicotinamide adenine dinucleotide - reduced in the cytosol. Quinate dehydrogenase (EC 1.1.1.282), encoded by WP_044471420.1.
- H+ + Indolepyruvate ⇌ CO2 + Indole 3 acetaldehyde in the cytosol. Indole 3 pyruvate decarboxylase (EC 4.1.1.74), no gene assigned.
- Coenzyme A + Indolepyruvate + Ferredoxin (oxidized form 4:2) ⇌ CO2 + H+ + Ferredoxin (reduced form 4:2) + S-2-(indol-3-yl)acetyl-CoA in the cytosol. Indolepyruvate ferredoxin oxidoreductase, no gene assigned.

Subsystem: Tyrosine, Tryptophan, and Phenylalanine Metabolism